Glutathione metabolism - Pseudonocardia sp. EC080619-01
KEGG pathway pecq00480
Organism: Pseudonocardia sp. EC080619-01 (Prokaryotes > Bacteria > Actinomycetota > Pseudonocardia)
Projected from a reference pathway through KEGG orthologs, so not all of it need apply to this organism.
Class: Metabolism > Metabolism of other amino acids

[Reactions]
* 5-Oxoproline => L-Glutamate. ATP + 5-Oxoproline + 2 H2O <=> ADP + Orthophosphate + L-Glutamate (R00251, EC 3.5.2.9). Catalysed by 5-oxoprolinase (ATP-hydrolysing) subunit A: AD017_14725, AD017_27655.
* Glutathione => Cys-Gly + L-Glutamate. Glutathione + H2O <=> Cys-Gly + L-Glutamate (R00494, EC 3.4.19.13). Catalysed by gamma-glutamyltranspeptidase / glutathione hydrolase: AD017_00755, AD017_12980, AD017_28960.
* Cys-Gly => Glycine + L-Cysteine. Cys-Gly + H2O <=> L-Cysteine + Glycine (R00899, EC 3.4.11.1, 3.4.11.2). Catalysed by leucyl aminopeptidase: AD017_22745; aminopeptidase N: AD017_19900.
* Glutathione + L-Amino acid => (5-L-Glutamyl)-L-amino acid + Cys-Gly. Glutathione + L-Amino acid <=> Cys-Gly + (5-L-Glutamyl)-L-amino acid (R01262, EC 2.3.2.2). Catalysed by gamma-glutamyltranspeptidase / glutathione hydrolase: AD017_00755, AD017_12980, AD017_28960.
* R-S-Glutathione => R-S-Cysteinylglycine + L-Glutamate. R-S-Glutathione + H2O <=> R-S-Cysteinylglycine + L-Glutamate (R03916, EC 2.3.2.2). Catalysed by gamma-glutamyltranspeptidase / glutathione hydrolase: AD017_00755, AD017_12980, AD017_28960.
* R-S-Cysteinylglycine => S-Substituted L-cysteine + Glycine. R-S-Cysteinylglycine + H2O <=> S-Substituted L-cysteine + Glycine (R04951, EC 3.4.11.1, 3.4.11.2). Catalysed by leucyl aminopeptidase: AD017_22745; aminopeptidase N: AD017_19900.
* Glutathione => Glutathione disulfide. 2 Glutathione + ROOH <=> Glutathione disulfide + H2O + ROH (R12578, EC 1.11.1.27). Catalysed by glutaredoxin/glutathione-dependent peroxiredoxin: AD017_23625.
* NADP+ => NADPH. Isocitrate + NADP+ <=> 2-Oxoglutarate + CO2 + NADPH + H+ (R00267, EC 1.1.1.42). Catalysed by isocitrate dehydrogenase: AD017_17750.
* NADP+ => NADPH. 6-Phospho-D-gluconate + NADP+ <=> D-Ribulose 5-phosphate + CO2 + NADPH + H+ (R01528, EC 1.1.1.44). Catalysed by 6-phosphogluconate dehydrogenase: AD017_06650, AD017_13365.
* NADP+ => NADPH. beta-D-Glucose 6-phosphate + NADP+ <=> D-Glucono-1,5-lactone 6-phosphate + NADPH + H+ (R02736, EC 1.1.1.363, 1.1.1.49). Catalysed by glucose-6-phosphate 1-dehydrogenase: AD017_00030, AD017_09835, AD017_24840.
* L-Ornithine => Putrescine. L-Ornithine <=> Putrescine + CO2 (R00670, EC 4.1.1.17). Catalysed by ornithine decarboxylase: AD017_26345.
* Putrescine => Spermidine. S-Adenosylmethioninamine + Putrescine <=> 5'-Methylthioadenosine + Spermidine (R01920, EC 2.5.1.16). Catalysed by spermidine synthase: AD017_26350.
* Cadaverine => Aminopropylcadaverine. S-Adenosylmethioninamine + Cadaverine <=> 5'-Methylthioadenosine + Aminopropylcadaverine (R08359, EC 2.5.1.16). Catalysed by spermidine synthase: AD017_26350.
